Photobacterium_phosphoreum_S19_bc15__testmultiplegenomes.RAST.fbamodel (TheMEMOLab/SalmonMicrobialGenomeAtlas_SMGA): Exchange and demand reactions
Organism: Photobacterium phosphoreum
124 reactions.

Boundary reactions, extracellular_0, both ways: H+; Fumarate; Succinate; L-methionine R-oxide; Pb; PPi; Putrescine; Salicin; L-Proline; Na+; Cd2+; Cbl; L-Lysine; Cadaverine; GLUM; D-Fructose; L-Glutamate; Urea; Ca2+; Cu2+; Glycerol-3-phosphate; D-Mannitol; Cys-Gly; NH3; L-Arginine; Ornithine; Ni2+; Maltose; K+; Nicotinamide ribonucleotide; Glycerol; Phosphate; D-glucose-6-phosphate; L-Methionine; Zn2+; Palmitate; D-Glucose; Deoxycytidine; Sucrose; Dulcose; GABA; Spermidine; L-Serine; PAN; Carnitine; Acetate; D-Methionine; L-Aspartate; N-Acetyl-D-glucosamine; L-Alanine; Gly-Cys; Ursin; XAN; Phenylpropanoate; Amylotriose; Citrate; fe3; Sorbitol; Heme; D-Alanine; Galactose; Mg; L-Malate; D-Mannose; Fe2+; L-Lactate; BET; L-Tryptophan; Formate; Sulfate; Myristic acid; Mn2+; Co2+; L-Methionine S-oxide; 2-Oxoglutarate; Hg2+; Fe(III)dicitrate; TRHL; D-Ribose; HYXN; Maltohexaose; L-Tyrosine; O2; Vitamin B12; Choline; Uracil; ocdca; Methanol; Thiamin; L-Fucose 1-phosphate; D-mannose-6-phosphate; tungstate; Ciliatine; Chitobiose; Calomide; Ala-Ala; N-Acetylmuramate; Cl-; Oxalate; Enterobactin; Fe-enterochlin; CO2; Methane; H2; H2O; Riboflavin; L-Phenylalanine; L-Leucine; L-Asparagine; Folate; Pyridoxal; BIOT; L-Cysteine; S-Adenosyl-L-methionine; L-Valine; L-Glutamine; Niacin; L-Histidine; L-Isoleucine; Glycine; L-Threonine.
Boundary reactions, cytosol_0, both ways: 4-5-dihydroxy-2-3-pentanedione; S-Adenosyl-4-methylthio-2-oxobutanoate; Biomass.